A KEGG organism pathway
Organism: Campylobacter ornithocola (Prokaryotes > Bacteria > Campylobacterota > Campylobacter)
Genes are placed on KEGG's reference pathway by orthology. The organism may not use every step.

[Genes]
  CORN_0539: 16S ribosomal RNA [K01977]
  rplA (CORN_0453): large subunit ribosomal protein L1 [K02863]
  rplJ (CORN_0454): large subunit ribosomal protein L10 [K02864]
  rplK (CORN_0452): large subunit ribosomal protein L11 [K02867]
  rplM (CORN_0390): large subunit ribosomal protein L13 [K02871]
  rplN (CORN_0073): large subunit ribosomal protein L14 [K02874]
  rplO (CORN_0081): large subunit ribosomal protein L15 [K02876]
  rplP (CORN_0070): large subunit ribosomal protein L16 [K02878]
  rplQ (CORN_0100): large subunit ribosomal protein L17 [K02879]
  rplR (CORN_0079): large subunit ribosomal protein L18 [K02881]
  rplS (CORN_1058): large subunit ribosomal protein L19 [K02884]
  rplB (CORN_0066): large subunit ribosomal protein L2 [K02886]
  rplT (CORN_0036): large subunit ribosomal protein L20 [K02887]
  rplU (CORN_0184): large subunit ribosomal protein L21 [K02888]
  rplV (CORN_0068): large subunit ribosomal protein L22 [K02890]
  rplW (CORN_0065): large subunit ribosomal protein L23 [K02892]
  rplX (CORN_0074): large subunit ribosomal protein L24 [K02895]
  rplY (CORN_1441): large subunit ribosomal protein L25 [K02897]
  rpmA (CORN_0185): large subunit ribosomal protein L27 [K02899]
  rpmB (CORN_1095): large subunit ribosomal protein L28 [K02902]
  rpmC (CORN_0071): large subunit ribosomal protein L29 [K02904]
  rplC (CORN_0063): large subunit ribosomal protein L3 [K02906]
  rpmE (CORN_1499): large subunit ribosomal protein L31 [K02909]
  rpmF (CORN_1413): large subunit ribosomal protein L32 [K02911]
  rpmG (CORN_0448): large subunit ribosomal protein L33 [K02913]
  rpmH (CORN_0575): large subunit ribosomal protein L34 [K02914]
  rpmI (CORN_0035): large subunit ribosomal protein L35 [K02916]
  rpmJ (CORN_0095): large subunit ribosomal protein L36 [K02919]
  rplD (CORN_0064): large subunit ribosomal protein L4 [K02926]
  rplE (CORN_0075): large subunit ribosomal protein L5 [K02931]
  rplF (CORN_0078): large subunit ribosomal protein L6 [K02933]
  rplL (CORN_0455): large subunit ribosomal protein L7/L12 [K02935]
  rplI (CORN_0854): large subunit ribosomal protein L9 [K02939]
  rpsA (CORN_1262): small subunit ribosomal protein S1 [K02945]
  rpsJ (CORN_0062): small subunit ribosomal protein S10 [K02946]
  rpsK (CORN_0097): small subunit ribosomal protein S11 [K02948]
  rpsL (CORN_0458): small subunit ribosomal protein S12 [K02950]
  rpsM (CORN_0096): small subunit ribosomal protein S13 [K02952]
  rpsN (CORN_0076): small subunit ribosomal protein S14 [K02954]
  rpsO (CORN_1007): small subunit ribosomal protein S15 [K02956]
  rpsP (CORN_1062): small subunit ribosomal protein S16 [K02959]
  rpsQ (CORN_0072): small subunit ribosomal protein S17 [K02961]
  rpsR (CORN_1017): small subunit ribosomal protein S18 [K02963]
  rpsS (CORN_0067): small subunit ribosomal protein S19 [K02965]
  rpsB (CORN_1164): small subunit ribosomal protein S2 [K02967]
  rpsT (CORN_0019): small subunit ribosomal protein S20 [K02968]
  rpsU (CORN_1638): small subunit ribosomal protein S21 [K02970]
  rpsC (CORN_0069): small subunit ribosomal protein S3 [K02982]
  rpsD (CORN_0098): small subunit ribosomal protein S4 [K02986]
  rpsE (CORN_0080): small subunit ribosomal protein S5 [K02988]
  rpsF (CORN_1015): small subunit ribosomal protein S6 [K02990]
  rpsG (CORN_0459): small subunit ribosomal protein S7 [K02992]
  rpsH (CORN_0077): small subunit ribosomal protein S8 [K02994]
  rpsI (CORN_0391): small subunit ribosomal protein S9 [K02996]

The pathway described above: Ribosome - Campylobacter ornithocola
KEGG pathway coj03010
Class: Genetic Information Processing > Translation
